Phenylalanine metabolism in Staphylococcus succinus subsp casei DSM 15096
Subsystem of AGORA2 Staphylococcus succinus subsp casei DSM 15096, a genome-scale metabolic model of Staphylococcus succinus subsp casei DSM 15096, version 2.01. It holds 10 reactions and 10 genes.

reaction | equation | compartment | EC | gene rule | PMID
3-deoxy-D-arabino-heptulosonate 7-phosphate synthetase | D-Erythrose 4-phosphate + H2O + Phosphoenolpyruvate -> 2-Dehydro-3-deoxy-D-arabino-heptonate 7-phosphate + phosphate | cytosol | 4.1.2.15 | CD110_RS10380 and unknown genes | -
3-dehydroquinate synthase | 2-Dehydro-3-deoxy-D-arabino-heptonate 7-phosphate -> 3-Dehydroquinate + phosphate | cytosol | 4.2.3.4 | CD110_RS07145 | -
3-dehydroquinate dehydratase, irreversible | 3-Dehydroquinate -> 3-Dehydroshikimate + H2O | cytosol | 4.2.1.10 | CD110_RS04595 | -
shikimate dehydrogenase | 3-Dehydroshikimate + H+ + NADPH <-> NADP+ + Shikimate | cytosol | 1.1.1.25 | CD110_RS11575 | -
shikimate kinase | ATP + Shikimate -> ADP + H+ + Shikimate 5-phosphate | cytosol | 2.7.1.71 | CD110_RS01750 | -
3-phosphoshikimate 1-carboxyvinyltransferase | Phosphoenolpyruvate + Shikimate 5-phosphate <-> 5-O-(1-Carboxyvinyl)-3-phosphoshikimate + phosphate | cytosol | 2.5.1.19 | CD110_RS07140 | -
chorismate synthase | 5-O-(1-Carboxyvinyl)-3-phosphoshikimate -> chorismate + phosphate | cytosol | 4.2.3.5 | CD110_RS07150 | -
L-arogenate:2-oxoglutarate aminotransferase | L-Arogenate + Oxaloacetate <-> L-aspartate + Prephenate | cytosol | 2.6.1.57 | CD110_RS04395 | -
prephenate dehydratase | H+ + Prephenate -> CO2 + H2O + keto-phenylpyruvate | cytosol | 4.2.1.51 | CD110_RS02250 | -
Phenylalanine Transaminase | 2-Oxoglutarate + L-phenylalanine <-> L-glutamate + keto-phenylpyruvate | cytosol | 2.6.1.1, 2.6.1.42, 2.6.1.5, 2.6.1.57, 2.6.1.58, 2.6.1.9 | CD110_RS02045 and CD110_RS04395 | -